Organism: Panicum hallii
Source: MapMan bin assignment (PLAZA 5.0)

Genes assigned to this bin (3):
- Pahal.5G302400
- Pahal.6G069300
- Pahal.6G069400

MapMan bin: RNA processing > mRNA silencing > transacting siRNA pathway > ssRNA polymerase (RDR6)
Identifier: 16.9.1.1
Parent bin: RNA processing > mRNA silencing > transacting siRNA pathway
